Organism: Malus domestica
Source: MapMan bin assignment (PLAZA 5.0)

Protein kinase (3):
MD02G1200900, MD08G1109800, MD15G1089300

Protein kinase (9):
MD02G1048800, MD03G1011500, MD08G1111700, MD09G1204700, MD11G1014200, MD12G1003400, MD15G1091200, MD15G1187100, MD17G1184900

Protein kinase (1):
MD04G1187300

MapMan bin: Chromatin organisation > post-translational histone modification > histone phosphorylation
Identifier: 12.3.5
Parent bin: Chromatin organisation > post-translational histone modification
Child terms with annotated genes: Chromatin organisation > post-translational histone modification > histone phosphorylation > protein kinase (AURORA) (3); Chromatin organisation > post-translational histone modification > histone phosphorylation > protein kinase (MLK) (9); Chromatin organisation > post-translational histone modification > histone phosphorylation > protein kinase (Haspin) (1)
